NAD(+) biosynthesis in Paraburkholderia antibiotica

Class: Cofactor biosynthesis. Proteins placed by automatic annotation (unreviewed entries).

Sub-pathway: iminoaspartate from L-aspartate (dehydrogenase route)
Step 1 of 1: aspartate dehydrogenase (EC 1.4.1.21). Genes: nadX (HHL14_11100, A0A7X9X4P9)
  L-aspartate + NAD(+) + H2O = oxaloacetate + NH4(+) + NADH + H(+) [RHEA:11788]
  L-aspartate + NADP(+) + H2O = oxaloacetate + NH4(+) + NADPH + H(+) [RHEA:11784]

Sub-pathway: iminoaspartate from L-aspartate (oxidase route)
Step 1 of 1: L-aspartate oxidase (EC 1.4.3.16). Genes: nadB (HHL14_00325, A0A7X9X0P2)
  L-aspartate + O2 = iminosuccinate + H2O2 [RHEA:25876]

Sub-pathway: nicotinate D-ribonucleotide from nicotinate
Step 1 of 1: nicotinate phosphoribosyltransferase (EC 6.3.4.21). Genes: pncB (HHL14_01570, A0A7X9ZUW3)
  5-phospho-alpha-D-ribose 1-diphosphate + nicotinate + ATP + H2O = nicotinate beta-D-ribonucleotide + ADP + phosphate + diphosphate [RHEA:36163]

Sub-pathway: quinolinate from L-kynurenine
Step 2 of 3: kynureninase (EC 3.7.1.3). Genes: kynU (HHL14_31320, A0A7Y0A2I4)
  3-hydroxy-L-kynurenine + H2O = 3-hydroxyanthranilate + L-alanine + H(+) [RHEA:25143]
  L-kynurenine + H2O = anthranilate + L-alanine + H(+) [RHEA:16813]
Step 3 of 3: 3-hydroxyanthranilate 3,4-dioxygenase (EC 1.13.11.6). Genes: nbaC (HHL14_28705, A0A7Y0A1J5)
  3-hydroxyanthranilate + O2 = (2Z,4Z)-2-amino-3-carboxymuconate 6-semialdehyde [RHEA:17953]

Sub-pathway: quinolinate from iminoaspartate
Step 1 of 1: quinolinate synthase (EC 2.5.1.72). Genes: nadA (HHL14_00315, A0A7X9X1G2)
  iminosuccinate + dihydroxyacetone phosphate = quinolinate + phosphate + 2 H2O + H(+) [RHEA:25888]

Sub-pathway: nicotinate D-ribonucleotide from quinolinate
Step 1 of 1: nicotinate-nucleotide diphosphorylase (carboxylating) (EC 2.4.2.19). Genes: HHL14_00320 (A0A7X9X0P9)
  nicotinate beta-D-ribonucleotide + CO2 + diphosphate = quinolinate + 5-phospho-alpha-D-ribose 1-diphosphate + 2 H(+) [RHEA:12733]

Sub-pathway: deamido-NAD(+) from nicotinate D-ribonucleotide
Step 1 of 1: nicotinate-nucleotide adenylyltransferase (EC 2.7.7.18). Genes: nadD (HHL14_19810, A0A7X9ZYE3)
  nicotinate beta-D-ribonucleotide + ATP + H(+) = deamido-NAD(+) + diphosphate [RHEA:22860]

Sub-pathway: NAD(+) from deamido-NAD(+) (L-Gln route)
Step 1 of 1: NAD(+) synthase (glutamine-hydrolyzing) (EC 6.3.5.1). Genes: nadE (HHL14_30815, A0A7Y0A2A7)
  deamido-NAD(+) + L-glutamine + ATP + H2O = L-glutamate + AMP + diphosphate + NAD(+) + H(+) [RHEA:24384]

Sub-pathway: NAD(+) from deamido-NAD(+) (ammonia route)
Step 1 of 1: NAD(+) synthase (EC 6.3.1.5). Genes: nadE (HHL14_32195, A0A7Y0A2U7)
  deamido-NAD(+) + NH4(+) + ATP = AMP + diphosphate + NAD(+) + H(+) [RHEA:21188]
